# Antifolate resistance - Pan troglodytes (chimpanzee)
KEGG pathway ptr01523
Organism: Pan troglodytes (chimpanzee) (Eukaryotes > Animals > Mammals > Primates)
Derived from the reference map by orthology, which does not show that the pathway is active here.
Class: Human Diseases > Drug resistance: antineoplastic

Since the 1940s, antifolates have played a pivotal role in drug treatment of malignant, microbial, parasitic and chronic inflammatory diseases. The molecular basis of the anti-proliferative activity of antifolates relies on inhibition of key enzymes in folate metabolism, which results in disruption of purine and thymidylate biosynthesis, inhibition of DNA replication and cell death. The anti-inflammatory properties of antifolate have been most strongly related to its ability to block the release of pro-inflammatory cytokines such as tumour necrosis factor (TNF)-alpha or interleukin (IL)-1beta. Cells may develop resistance to an antifolate drug by virtue of impaired drug transport into cells, augmented drug export, impaired activation of antifolates through polyglutamylation, augmented hydrolysis of antifolate polyglutamates, increased expression and mutation of target enzymes, and the augmentation of cellular tetrahydrofolate-cofactor pools in cells.

Interactions and regulation (reference wiring, genes placed by orthology)
* BGC 945 inhibits TYMS.
* Plevitrexed (INN) inhibits TYMS.
* Talotrexin ammonium (USAN) inhibits DHFR2/DHFR.
* Trimetrexate (USAN/INN) inhibits DHFR2/DHFR.
* CHUK group (CHUK, IKBKB, IKBKG, 100610002 [IKBKG]) indirectly activates NFKB1/RELA.
* NFKB1/RELA induces expression of TNF, IL1B and IL6.

Genes
* DHFR2 (460535): dihydrofolate reductase 2, mitochondrial [K00287; EC 1.5.1.3]
* DHFR (735442): dihydrofolate reductase isoform X1 [K00287; EC 1.5.1.3]
* MTR (457844): methionine synthase isoform X2 [K00548; EC 2.1.1.13]
* TYMS (740018): thymidylate synthase [K00560; EC 2.1.1.45]
* SHMT2 (452007): serine hydroxymethyltransferase, mitochondrial isoform X2 [K00600; EC 2.1.2.1]
* SHMT1 (454490): LOW QUALITY PROTEIN: serine hydroxymethyltransferase, cytosolic [K00600; EC 2.1.2.1]
* ATIC (459925): bifunctional purine biosynthesis protein PURH isoform X2 [K00602; EC 2.1.2.3, 3.5.4.10]
* GGH (464204): gamma-glutamyl hydrolase isoform X1 [K01307; EC 3.4.19.9]
* FPGS (739997): folylpolyglutamate synthase, mitochondrial isoform X3 [K01930; EC 6.3.2.17]
* NFKB1 (461406): nuclear factor NF-kappa-B p105 subunit isoform X3 [K02580]
* TNF (494186): tumor necrosis factor [K03156]
* CHUK (450673): inhibitor of nuclear factor kappa-B kinase subunit alpha [K04467; EC 2.7.11.10]
* IL1B (450200): interleukin-1 beta [K04519]
* RELA (466665): transcription factor p65 [K04735]
* IL6 (463288): interleukin-6 isoform X1 [K05405]
* ABCC1 (453952): multidrug resistance-associated protein 1 isoform X1 [K05665; EC 7.6.2.3]
* ABCC2 (104008275): canalicular multispecific organic anion transporter 1 isoform X1 [K05666]
* ABCC3 (747938): canalicular multispecific organic anion transporter 2 isoform X1 [K05667]
* ABCC5 (100609676): multidrug resistance-associated protein 5 isoform X1 [K05668]
* ABCC4 (452625): multidrug resistance-associated protein 4 isoform X1 [K05673]
* ABCG2 (471251): ATP-binding cassette sub-family G member 2 isoform X1 [K05681]
* IKBKB (472749): inhibitor of nuclear factor kappa-B kinase subunit beta isoform X1 [K07209; EC 2.7.11.10]
* IKBKG (100609537): LOW QUALITY PROTEIN: NF-kappa-B essential modulator [K07210]
* 100610002: NF-kappa-B essential modulator [K07210]
* GART (107970128): trifunctional purine biosynthetic protein adenosine-3 isoform X1 [K11787; EC 6.3.4.13, 2.1.2.2, 6.3.3.1]
* 100609115: LOW QUALITY PROTEIN: folate receptor gamma-like [K13649]
* FOLR2 (100614013): folate receptor beta isoform X1 [K13649]
* FOLR1 (451401): folate receptor alpha [K13649]
* FOLR3 (748291): folate receptor gamma [K13649]
* SLC19A1 (474051): folate transporter 1 isoform X2 [K14609]
* SLC46A1 (454527): proton-coupled folate transporter isoform X1 [K14613]
* MTHFR (469800): methylenetetrahydrofolate reductase isoform X3 [K25004; EC 1.5.1.53]
